UDP-alpha-D-xylose biosynthesis in Urechidicola croceus

Class: Nucleotide-sugar biosynthesis. Proteins placed by automatic annotation (unreviewed entries).

Other members. Genes: LPB138_13960 (A0A1D8PAW7)
